7,8-dihydroneopterin triphosphate biosynthesis in Cervus elaphus hippelaphus

Class: Cofactor biosynthesis. Proteins placed by automatic annotation (unreviewed entries).

Sub-pathway: 7,8-dihydroneopterin triphosphate from GTP
Step 1 of 1: GTP cyclohydrolase I (EC 3.5.4.16). Genes: Celaphus_00006136 (A0A212CV50)
  GTP + H2O = 7,8-dihydroneopterin 3'-triphosphate + formate + H(+) [RHEA:17473]
